EMBL GEMs Novosphingobium tardaugens NBRC 16725, a genome-scale metabolic model of Novosphingobium tardaugens NBRC 16725: subsystems with one or two reactions
The model file names no subsystems; reactions are grouped by the subsystem or pathway that their identifiers have in BiGG, VMH, KEGG or MetaCyc, so a group may be only a fragment of its pathway.

Benzoate degradation
- CoA + 3-Oxoadipyl-CoA -> Acetyl-CoA + Succinyl-CoA in the cytosol. 3-oxoadipyl-CoA thiolase (EC 2.3.1.174), encoded by WP_021689701.1 or WP_021691019.1 or WP_021691346.1.

Urea cycle and metabolism of amino groups
- 4-Aminobutanal + H2O + NADP+ -> 4-Aminobutanoate + 2 H+ + NADPH in the cytosol. 4-Aminobutyraldehyde:NAD+ oxidoreductase (EC 1.2.1.3), encoded by WP_021691109.1.

Propanoate metabolism
- ATP + CoA + Propionate (n-C3:0) -> AMP + Propanoyl-CoA + Diphosphate in the cytosol. Acetyl-CoA synthase (propionate) (EC 6.2.1.17), encoded by WP_021690703.1 or WP_052023768.1.
- ATP + Bicarbonate + Propanoyl-CoA -> ADP + H+ + (S)-Methylmalonyl-CoA + Phosphate in the cytosol. Propionyl-CoA carboxylase (EC 6.4.1.3), encoded by WP_021689317.1 or WP_084619862.1.

Nucleotide Metabolism
- AMP + Inorganic triphosphate <-> ADP + Diphosphate in the cytosol. Adenylate kinase (Inorganic triphosphate) (EC 2.7.4.3), encoded by WP_021689124.1.
- ATP + Ammonium + UTP -> ADP + CTP + 2 H+ + Phosphate in the cytosol. CTP synthase  NH3 (EC 6.3.4.2), encoded by WP_021688832.1.

Nucleotides
- DAMP + DATP <-> 2 DADP in the cytosol. Adenylate kinase (d form), encoded by WP_021689124.1.
- ATP + H+ + Sulfate -> Adenosine 5'-phosphosulfate + Diphosphate in the cytosol. Sulfate adenylyltransferase (EC 2.7.7.4), encoded by WP_021689698.1 and WP_021689699.1.

Coenzymes and prosthetic groups
- 5-amino-1-(5-phospho-D-ribosyl)imidazole + H2O -> 4-Amino-5-hydroxymethyl-2-methylpyrimidine + Glycolaldehyde + 0.5 O2 + Phosphate in the cytosol. 4 amino 5 hydroxymethyl 2 methylpyrimidine synthetase, encoded by WP_021691439.1.

Glycerolipid metabolism
- D-Glyceraldehyde + H+ + NADPH -> Glycerol + NADP+ in the cytosol. Alcohol dehydrogenase  glycerol  NADP (EC 1.1.1.72), encoded by WP_021691557.1.
- D-Glyceraldehyde + H2O + NAD+ -> (R)-Glycerate + 2 H+ + NADH in the cytosol. D-Glyceraldehyde dehydrogenase (EC 1.2.1.3), encoded by WP_021691109.1 or WP_021691588.1.

Redox Metabolism
- Hydrogen peroxide + Methanol -> Formaldehyde + 2 H2O in the cytosol. Peroxidase (multiple substrates) (EC 1.11.1.7), encoded by WP_021688375.1.
- Formaldehyde + H2O + NAD+ -> Formate + 2 H+ + NADH in the cytosol. Aldehyde dehydrogenase  formaldehyde  NAD (EC 1.2.1.46), encoded by WP_021690308.1 or WP_021691588.1.

Ubiquinone Biosynthesis
- 2-Demethylmenaquinone 8 + S-Adenosyl-L-methionine + H+ -> S-Adenosyl-L-homocysteine + Menaquinol 8 in the cytosol. S-adenosylmethione:2-demthylmenaquinone methyltransferase (menaquinone 8), encoded by WP_040715379.1.

beta-Alanine metabolism
- Beta-Alanine + Pyruvate <-> L-Alanine + Malonate semialdehyde in the cytosol. B alanine pyruvate aminotransferase (EC 2.6.1.18), no gene assigned.

Glycine, serine and threonine metabolism
- Betaine aldehyde + H2O + NAD+ -> Glycine betaine + 2 H+ + NADH in the cytosol. Betaine-aldehyde dehydrogenase (EC 1.2.1.8), encoded by WP_021690890.1 or WP_021690965.1.

Alternate Carbon and Nitrogen source, Amines and Polyamines Metabolism
- Betaine aldehyde + H2O + NADP+ -> Glycine betaine + 2 H+ + NADPH in the cytosol. Betaine-aldehyde dehydrogenase (EC 1.2.1.8), encoded by WP_021690890.1 or WP_021690965.1.
- H2O + Choline sulfate -> Choline + H+ + Sulfate in the cytosol. CHOLINE-SULFATASE-RXN (EC 3.1.6.6), encoded by WP_021688295.1.

Aromatic Compounds Degradation, Toluene Pathway
- O2 + Catechol -> 2-Hydroxymuconate semialdehyde in the cytosol. Catechol 2 3 dioxygenase (EC 1.13.11.2), encoded by WP_040716394.1.
- H2O + 2-Hydroxymuconate semialdehyde -> Formate + 2 H+ + 2-Oxopent-4-enoate in the cytosol. 2 hydroxymuconic semi aldehyde (EC 3.7.1.9), encoded by WP_021690046.1.

Cellulose Metabolism
- 2 H2O + Cellulose (n=6 repeating units) -> 3 Cellobiose in the cytosol. Celluase, no gene assigned.
- Phosphate + Cellobiose <-> D-Glucose 1-phosphate + D-Glucose in the cytosol. Cellobiose phosphorylase (EC 2.4.1.20), encoded by WP_021690816.1.

Other Amino Acid Metabolism
- Choline + NAD+ -> Betaine aldehyde + H+ + NADH in the cytosol. Choline dehydrogenase (EC 1.1.1.1), encoded by WP_021690436.1.
- L-Alanine + Reduced glutathione -> Cys-Gly + 5 L Glutamyl L alanine in the cytosol. G glutamyltransferase (EC 2.3.2.2), encoded by WP_021689807.1 and WP_021691835.1.

Pyrimidine metabolism
- CTP + H+ + H2O -> Ammonium + UTP in the cytosol. DCTP deaminase (EC 3.5.4.13), encoded by WP_040715206.1.

Folate biosynthesis
- Dihydroneopterin -> Glycolaldehyde + 2 Amino 4 hydroxy 6 hydroxymethyl 7 8 dihydropteridine in the cytosol. Dihydroneopterin aldolase, no gene assigned.
- 4-Aminobenzoate + 2 Amino 4 hydroxy 6 hydroxymethyl 7 8 dihydropteridine -> Dihydropteroate + H2O in the cytosol. Dihydropteroate synthase, encoded by WP_021689029.1.

UTP/CTP de novo Synthesis
- (S)-Dihydroorotate + Menaquinone 6 <-> Orotate + Menaquinol 6 in the cytosol. DHORD3 (EC 1.3.3.1), encoded by WP_021689806.1.

Phenylacetyl-CoA pathway
- CoA + 2 H2O + 1,2-Dihydroxy-1,2-dihydrophenylacetyl-CoA -> (3S)-3-Hydroxyadipyl-CoA + Acetyl-CoA + H+ + H2 in the cytosol. 1,2-Dihydroxy-1,2-dihydrophenylacetyl-CoA Hydratase/Isomerase/Ketothiolase complex, encoded by (WP_021691019.1 and WP_021691342.1 and WP_052023766.1) or (WP_021691342.1 and WP_021691346.1 and WP_052023766.1).

Riboflavin metabolism
- GTP + 3 H2O -> Formate + 2 H+ + Diphosphate + 2 5 Diamino 6 hydroxy 4 5 phosphoribosylamino pyrimidine in the cytosol. GTP cyclohydrolase II, encoded by WP_021690743.1 or WP_084620000.1.
- H+ + H2O + 2 5 Diamino 6 hydroxy 4 5 phosphoribosylamino pyrimidine -> 5-Amino-6-(5'-phosphoribosylamino)uracil + Ammonium in the cytosol. Diaminohydroxyphosphoribosylaminopyrimidine deaminase, encoded by WP_021689966.1.

Wood Ljungadhl Pathway
- CO2 + H+ + Ferredoxin (reduced form 4:2) -> Formate + Ferredoxin (oxidized form 4:2) in the cytosol. Formate Dehydrogenase(Ferredoxin dependent), encoded by WP_084620200.1.

Energy Metabolism
- 2 Fe3+ [extracellular space] + Ubiquinol [cytosol] -> 2 Fe2+ [extracellular space] + 2 H+ [extracellular space] + Ubiquinone [cytosol]. Quinon:iron(III) oxidoreductase, no gene assigned.
- 3 H+ [cytosol] + NADH [cytosol] + Ubiquinone [cytosol] -> NAD+ [cytosol] + 2 H+ [extracellular space] + Ubiquinol [cytosol]. NADH dehydrogenase, encoded by WP_021689824.1.

Respiratory chain
- NADP+ + Reduced ferredoxin <-> H+ + NADPH + Oxidized ferredoxin in the cytosol. FRDO (EC 1.18.1.2), encoded by WP_021688927.1 and WP_021688928.1.

Membrane Metabolism
- 5 L Glutamyl L alanine -> L-Alanine + 5-Oxoproline in the cytosol. GGLUCT2, no gene assigned.

Galactose metabolism
- H2O + Tryptophanyl-beta-D-glucuronide -> D-Glucuronate + H+ + L-Tryptophan in the cytosol. Beta-glucuronidase (tryptophanyl), no gene assigned.
- L-Tryptophan + UDP-D-glucuronate <-> UDP + Tryptophanyl-beta-D-glucuronide in the cytosol. Glucuronosyltransferase (tryptophanyl), no gene assigned.

Glyoxylate and dicarboxylate metabolism
- Glyoxylate + H2O + NAD+ -> 2 H+ + NADH + Oxalate in the cytosol. Glyoxylate oxidase, encoded by WP_021691109.1 or WP_021691588.1.

Glutathione metabolism
- 2 Reduced glutathione + Hydrogen peroxide -> Oxidized glutathione + 2 H2O in the cytosol. Glutathione peridoxase (EC 1.11.1.9), encoded by WP_021688423.1 or WP_040714996.1.
- ATP + 2 H2O + 5-Oxoproline -> ADP + L-Glutamate + H+ + Phosphate in the cytosol. 5-Oxoproline amidohydrolase (ATP-hydrolysing) (ir) (EC 3.5.2.9), encoded by WP_021690177.1 or WP_021690178.1.

Terpenoid backbone biosynthesis
- Hydroxymethylglutaryl CoA -> Acetoacetate + Acetyl-CoA in the cytosol. Hydroxymethylglutaryl-CoA lyase (EC 4.1.3.4), encoded by WP_021688700.1.

Channel-type facilitator
- Potassium [cytosol] + H+ [extracellular space] -> H+ [cytosol] + Potassium [extracellular space]. Potassium transport out via proton antiport, encoded by WP_021690976.1 or WP_021690978.1 or WP_040716452.1.

Fructose and mannose metabolism
- GTP + H+ + D-Mannose 1-phosphate -> GDP-D-mannose + Diphosphate in the cytosol. Mannose 1 phosphate guanylyltransferase (EC 2.7.7.13), encoded by WP_021689291.1.
- NAD+ + D-Sorbitol -> D-Fructose + H+ + NADH in the cytosol. D sorbitol dehydrogenase  D fructose producing (EC 1.1.1.15), encoded by WP_052023618.1 or WP_084620246.1.

1 2 Propanediol Catabolism
- CoA + NAD+ + Propanal <-> H+ + NADH + Propanoyl-CoA in the cytosol. Methylmalonate-semialdehyde dehydrogenase (propanol) (EC 1.2.1.87), encoded by WP_021690223.1.

Inositol Metabolism
- CoA + Malonate semialdehyde + NAD+ -> Acetyl-CoA + CO2 + NADH in the cytosol. Methylmalonate-semialdehyde dehydrogenase (malonic semialdehyde) (EC 1.2.1.27), encoded by WP_021690223.1.

Mannitol Metabolism
- NAD+ + D-Mannitol -> D-Fructose + H+ + NADH in the cytosol. Mannitol dehydrogenase (fructose) (EC 1.1.1.67), encoded by WP_084620246.1.
- NAD+ + D-Mannitol <-> H+ + D-Mannose + NADH in the cytosol. Mannitol dehydrogenase (EC 1.1.1.255), encoded by WP_084620246.1.

NAD Metabolism
- ATP + Deamino-NAD+ + L-Glutamine + H2O -> AMP + L-Glutamate + H+ + NAD+ + Diphosphate in the cytosol. Nicotinate-mononucleotide adenylyltransferase (EC 6.3.5.1), encoded by WP_021688400.1.
- H2O + NMN -> Phosphate + N Ribosylnicotinamide C11H15N2O5 in the cytosol. Nicotinamide ribonucleotide phosphohydrolase (EC 3.1.3.5), no gene assigned.

Other
- H+ + Ammonia <-> Ammonium in the cytosol. Ammomnium proton dissociation, spontaneous (no gene).

Biomass and maintenance functions
- ATP + H2O -> ADP + H+ + Phosphate in the cytosol. Nucleoside-triphosphatase (ATP) (EC 3.6.4.9), encoded by WP_021688420.1 or WP_021690479.1.
- ATP + H2O -> ADP + H+ + Phosphate in the cytosol. ATP maintenance requirement (EC 3.6.1.15, 3.6.1.3, 3.6.1.5), spontaneous (no gene).

Aromatic Acid Breakdown
- Phenylacetic acid [extracellular space] <-> Phenylacetic acid [periplasm]. Phenylacetic acid transport via outer membrane porin, encoded by WP_021689401.1.

Phenylalanine metabolism
- H2 + O2 + Phenylacetyl-CoA -> 1,2-Dihydroxy-1,2-dihydrophenylacetyl-CoA in the cytosol. Phenylacetyl-CoA oxygenase/reductase, encoded by WP_021691347.1 and WP_021691348.1 and WP_021691349.1 and WP_021691351.1 and WP_040717087.1.

Fatty Acid Metabolism
- H2O + Phosphatidyl 1D myo inositol -> 1,2-Diacyl-sn-glycerol (dihexadecanoyl, n-C16:0) + H+ + 1D-myo-Inositol 1-phosphate in the cytosol. PLCD, encoded by WP_084620039.1.

Respiration
- ATP + Diphosphate -> ADP + Inorganic triphosphate in the cytosol. Polyphosphate kinase, encoded by WP_021688252.1 or WP_040715223.1.
- ATP + Phosphate -> ADP + Diphosphate in the cytosol. Polyphosphate kinase, encoded by WP_040715223.1.

Vitamin B6 metabolism
- O2 + Pyridoxine -> Hydrogen peroxide + Pyridoxal in the cytosol. Pyridoxine oxidase (EC 1.4.3.5), encoded by WP_021688905.1 or WP_084619988.1.

Pyridoxine Metabolism
- 2 Hydrogen peroxide + Pyridoxamine -> 2 H2O + Ammonium + 0.5 O2 + Pyridoxal in the cytosol. Pyridoxal oxidase (EC 1.4.3.5), encoded by WP_084619988.1.

Secondary transporters
- H+ [extracellular space] + D-Sorbitol [extracellular space] -> H+ [cytosol] + D-Sorbitol [cytosol]. D sorbitol transport in via proton symport, no gene assigned.

Oxidoreduction of electron transfer metabolites
- H+ + NADPH + Succinyl-CoA <-> CoA + NADP+ + Succinic semialdehyde in the cytosol. Succinyl-coA reductase (NADPH) (EC 1.2.1.76), encoded by WP_021688361.1.

Cofactor and Prosthetic Group Metabolism
- Hydrogen peroxide + Reduced thioredoxin -> 2 H2O + Oxidized thioredoxin in the cytosol. Hydrogen peroxide reductase (thioredoxin) (EC 1.11.1.16), encoded by WP_021688423.1 or (WP_021689288.1 and WP_021689662.1) or (WP_021689662.1 and WP_040714642.1).

Tryptophan metabolism
- 2-Oxoglutarate + L-Tryptophan <-> L-Glutamate + Indolepyruvate in the cytosol. Tryptophan transaminase (EC 2.6.1.27), encoded by WP_021690710.1 or WP_084620212.1.